Gut microbiome atlas model msp_0782: Pyrimidine metabolism
Organism: Candidatus Gastranaerophilales bacterium MH 37 & HUM 20 / Melainabacteria sp. 35 41 (metagenomic species pangenome msp_0782)
42 reactions.
The model file names no subsystems; reactions are grouped by the subsystem or pathway that their identifiers have in BiGG, VMH, KEGG or MetaCyc, so a group may be only a fragment of its pathway.

reaction | equation | compartment | EC | gene rule | PMID
rxn00107 | ATP + 2'-Deoxy-5-hydroxymethylcytidine-5'-diphosphate <-> ADP + 2'-Deoxy-5-hydroxymethylcytidine-5'-triphosphate | cytosol | 2.7.4.6 | - | -
rxn00117: ATP:nucleoside-diphosphate phosphatransferase | ATP + UDP <-> ADP + UTP | cytosol | 2.7.4.6 | - | -
rxn00368: UTP:cytidine 5'-phosphotransferase | UTP + Cytidine -> UDP + CMP | cytosol | 2.7.1.48 | - | -
rxn00410: UTP:ammonia ligase(ADP-forming) | ATP + NH3 + UTP <-> ADP + Phosphate + CTP + 2 H+ | cytosol | 6.3.4.2 | - | -
rxn00409: ATP:nucleoside-diphosphate phosphatransferase | ATP + CDP <-> ADP + CTP | cytosol | 2.7.4.6 | - | -
rxn00412: UTP:ammonia ligase(ADP-forming) | H2O + ATP + L-Glutamine + UTP -> ADP + Phosphate + L-Glutamate + CTP + 2 H+ | cytosol | 6.3.4.2 | - | -
rxn00712: UTP:uridine 5'-phosphotransferase | UTP + Uridine -> UDP + UMP | cytosol | 2.7.1.48 | - | -
rxn00119: ATP:nucleoside-phosphate phosphotransferase | ATP + UMP <-> ADP + UDP | cytosol | 2.7.4.4, 2.7.4.14, 2.7.4.22, 2.7.4.- | - | -
rxn00708: Uridine 5'-monophosphate phosphohydrolase | H2O + UMP -> Phosphate + H+ + Uridine | cytosol | 3.1.3.5, 3.1.3.5 | - | -
rxn00709: ATP:uridine 5'-phosphotransferase | ATP + Uridine -> ADP + UMP | cytosol | 2.7.1.48 | - | -
rxn00710: Orotidine-5'-phosphate carboxy-lyase | H+ + Orotidylic acid <-> CO2 + UMP | cytosol | 4.1.1.23 | - | -
rxn00713: GTP:uridine 5'-phosphotransferase | GTP + Uridine -> GDP + UMP | cytosol | 2.7.1.48 | - | -
rxn00715: ITP:uridine 5'-phosphotransferase | ITP + Uridine -> IDP + UMP | cytosol | 2.7.1.48 | - | -
rxn01366: Uridine:orthophosphate ribosyltransferase | Phosphate + H+ + Uridine <-> Uracil + Ribose 1-phosphate | cytosol | 2.4.2.2, 2.4.2.3 | - | -
rxn00711: UMP:pyrophosphate phosphoribosyltransferase | Uracil + PRPP -> PPi + UMP | cytosol | 2.4.2.9 | - | -
rxn01799: deoxyuridine:orthophosphate 2-deoxy-D-ribosyltransferase | Phosphate + H+ + Deoxyuridine <-> Uracil + deoxyribose-1-phosphate | cytosol | 2.4.2.1, 2.4.2.4, 2.4.2.23, 2.4.2.2 | - | -
rxn01370: dGTP:uridine 5'-phosphotransferase | dGTP + Uridine -> UMP + dGDP | cytosol | 2.7.1.48 | - | -
rxn01679: dUTP:uridine 5'-phosphotransferase | Uridine + dUTP -> UMP + dUDP | cytosol | 2.7.1.48 | - | -
rxn01517: ATP:dTMP phosphotransferase | ATP + dUMP <-> ADP + dUDP | cytosol | 2.7.4.4, 2.7.4.9 | - | -
rxn01678: ATP:nucleoside-diphosphate phosphatransferase | ATP + dUDP <-> ADP + dUTP | cytosol | 2.7.4.6 | - | -
rxn01519: dUTP nucleotidohydrolase | H2O + dUTP -> PPi + dUMP | cytosol | 3.6.1.19, 3.6.1.23 | - | -
rxn01521: 5'-nucleotidase (dUMP) | H2O + dUMP -> Phosphate + H+ + Deoxyuridine | cytosol | 3.1.3.5, 3.1.3.5 | - | -
rxn01518: ATP:deoxyuridine 5'-phosphotransferase | ATP + Deoxyuridine -> ADP + dUMP | cytosol | 2.7.1.21 | - | -
rxn01706: dUTP:cytidine 5'-phosphotransferase | dUTP + Cytidine -> CMP + dUDP | cytosol | 2.7.1.48 | - | -
rxn05236: Ribonucleotide reductase: UTP | UTP + trdrd -> H2O + dUTP + trdox | cytosol | 1.17.4.2 | - | -
rxn00362: Cytidine-5'-monophosphate phosphoribo(deoxyribo)hydrolase | H2O + CMP <-> ribose-5-phosphate + Cytosine | cytosol | 3.2.2.10 | - | -
rxn00363: Cytidine-5'-monophosphate phosphohydrolase | H2O + CMP -> Phosphate + H+ + Cytidine | cytosol | 3.1.3.5, 3.1.3.5 | - | -
rxn00365: ATP:cytidine 5'-phosphotransferase | ATP + Cytidine -> ADP + CMP | cytosol | 2.7.1.48 | - | -
rxn00369: GTP:cytidine 5'-phosphotransferase | GTP + Cytidine -> GDP + CMP | cytosol | 2.7.1.48 | - | -
rxn00707: ITP:cytidine 5'-phosphotransferase | ITP + Cytidine -> CMP + IDP | cytosol | 2.7.1.48 | - | -
rxn01368: Cytidine aminohydrolase | H2O + H+ + Cytidine -> NH3 + Uridine | cytosol | 3.5.4.5 | - | -
rxn01510: dGTP:cytidine 5'-phosphotransferase | dGTP + Cytidine -> CMP + dGDP | cytosol | 2.7.1.48 | - | -
rxn00364: ATP:CMP phosphotransferase | ATP + CMP <-> ADP + CDP | cytosol | 2.7.4.14 | - | -
rxn00414: Carbon-dioxide:L-glutamine amido-ligase (ADP-forming, | H2O + 2 ATP + L-Glutamine + H2CO3 -> 2 ADP + Phosphate + L-Glutamate + H+ + Carbamoylphosphate | cytosol | 6.3.5.5 | - | -
rxn01513: ATP:dTMP phosphotransferase | ATP + dTMP <-> ADP + dTDP | cytosol | 2.7.4.12, 2.7.4.9 | - | -
rxn01800: Deoxycytidine aminohydrolase | H2O + H+ + Deoxycytidine -> NH3 + Deoxyuridine | cytosol | 3.5.4.14, 3.5.4.5 | - | -
rxn02522: 2',3'-Cyclic UMP 3'-nucleotidohydrolase | H2O + 2',3'-Cyclic UMP -> 3'-UMP | cytosol | 3.1.4.16 | - | -
rxn01367: Uridine 3'-monophosphate phosphohydrolase | H2O + 3'-UMP -> Phosphate + H+ + Uridine | cytosol | 3.1.3.6 | - | -
rxn02762: 2',3'-Cyclic CMP 3'-nucleotidohydrolase | H2O + 2',3'-Cyclic CMP -> 3'-CMP | cytosol | 3.1.4.16 | - | -
rxn01704: Cytidine 3'-phosphate phosphohydrolase | H2O + 3'-CMP -> Phosphate + H+ + Cytidine | cytosol | 3.1.3.6 | - | -
rxn05289: TRDR | NADP + trdrd -> NADPH + H+ + trdox | cytosol | 1.6.4.5, 1.8.1.9 | - | -
rxn06075: 2'-Deoxyuridine 5'-diphosphate:oxidized-thioredoxin | UDP + trdrd -> H2O + dUDP + trdox | cytosol | 1.17.4.1 | - | -